Phylloquinone biosynthesis

Organism: Solanum tuberosum
Source: Plant Reactome R-STU-1119498; GO: phylloquinone biosynthetic process (GO:0042372)

Inferred computationally, by protein orthology, from the curated rice pathway; names of forms and residue numbers follow that pathway's proteins.

Part of: Cofactor biosyntheses

Steps (the source gives no order):

Step 1. isochorismate synthase, plastid
Inputs: CRSM
Outputs: isochorismate
Compartment: plastid stroma
Enzyme or catalyst: Homologues of isochorismate synthase 1 (LOC_OS09G19734.1), isochorismate synthase activity (EC 5.4.4.2)
Where:
  CRSM = chorismic acid
  isochorismate = isochorismic acid
  Homologues of isochorismate synthase 1 (LOC_OS09G19734.1) = any of PGSC0003DMG400006896, LOC102577832, LOC102583846, PGSC0003DMG400000864

Step 2. 4-(2'-carboxyphenyl)-4-oxobutyryl-CoA->coenzyme A+1,4-dihydroxy-2-naphthoate
Inputs: 4-(2'-carboxyphenyl)-4-oxobutyryl-CoA [cytoplasm]
Outputs: CoA-SH [plastid stroma] + 1,4-dihydroxy-2-naphthoate [plastid stroma]
Enzyme or catalyst: LOC102586636 [plastid stroma]
Where:
  CoA-SH = coenzyme A(4-)
  1,4-dihydroxy-2-naphthoate = 1,4-dihydroxy-2-naphthoic acid

Genes (5): LOC102577832, LOC102583846, LOC102586636, PGSC0003DMG400000864, PGSC0003DMG400006896